Organism: Canis lupus familiaris

Receptors in cell-cell communication lists:
- CD44 (CD44 antigen (Fragment)): listed by ConnectomeDB2025; inferred from the human pair; PMID 30712922
- FGFR3: listed by ConnectomeDB2025; inferred from the human pair; PMID 25260943
- P2RX4: listed by ConnectomeDB2025; inferred from the human pair; PMID 19605353
- P2RX7: listed by ConnectomeDB2025; inferred from the human pair; PMID 19605353
- TLR2 (Toll-like receptor 2): listed by ConnectomeDB2025; inferred from the human pair; PMID 16025156
- TLR4: listed by ConnectomeDB2025; inferred from the human pair; PMID 16025156

Ligand: BGN
Protein name: Biglycan